Organism: Corynebacterium anserum. Proteins placed by automatic annotation (unreviewed entries).

Member: UDP-glucose--hexose-1-phosphate uridylyltransferase (EC 2.7.7.12). Genes: galT (GP473_01430, A0A7G7YM14)
  alpha-D-galactose 1-phosphate + UDP-alpha-D-glucose = alpha-D-glucose 1-phosphate + UDP-alpha-D-galactose [RHEA:13989]
Member: UDP-glucose 4-epimerase (EC 5.1.3.2). Genes: galE (GP473_05065, A0A7G7YNP2)
  UDP-alpha-D-glucose = UDP-alpha-D-galactose [RHEA:22168]

Pathway: galactose metabolism (carbohydrate metabolism) in Corynebacterium anserum.
